MYB51 targets
Arabidopsis thaliana, PlantRegMap

Transcription factor gene: AT1G18570

Targets from ChIP-seq or literature (6):
CYP79B2, CYP79B3, SOT16, CYP83B1, TSB1, DHS1
